# Protein homeostasis > proteolysis > serine-type peptidase activities > S8-class protease (subtilisin) families > protease (SBT4)

Organism: Secale cereale
Source: MapMan bin assignment (PLAZA 5.0)

Genes assigned to this bin (1):
- GWHGASIY021411

Identifier: 19.4.2.1.4
Parent bin: Protein homeostasis > proteolysis > serine-type peptidase activities > S8-class protease (subtilisin) families
